Triacylglycerol biosynthesis in Coprinopsis cinerea okayama7#130

Class: Glycerolipid metabolism. Proteins placed by automatic annotation (unreviewed entries).

Member: diacylglycerol O-acyltransferase (EC 2.3.1.20). Genes: CC1G_09880 (A8N8M1)
  an acyl-CoA + a 1,2-diacyl-sn-glycerol = a triacyl-sn-glycerol + CoA [RHEA:10868]
